Organism: Serratia symbiotica str. Tucson. Proteins placed by automatic annotation (unreviewed entries).

Sub-pathway: dUMP from dCTP (dUTP route)
Step 1 of 2: dCTP deaminase (EC 3.5.4.13). Genes: dcd (SSYM_0791, E9CKU4)
  dCTP + H2O + H(+) = dUTP + NH4(+) [RHEA:22680]
Step 2 of 2: dUTP diphosphatase (EC 3.6.1.23). Genes: dut (SSYM_1743, E9CN36)
  dUTP + H2O = dUMP + diphosphate + H(+) [RHEA:10248]

Pathway: dUMP biosynthesis (pyrimidine metabolism) in Serratia symbiotica str. Tucson.
